Styrene degradation - Brevibacillus sedimenti
KEGG pathway ased00643
Organism: Brevibacillus sedimenti (Prokaryotes > Bacteria > Bacilli > Brevibacillus)
Projected from a reference pathway through KEGG orthologs, so not all of it need apply to this organism.
Only part of this genome's gene assignments is listed here.
Class: Metabolism > Xenobiotics biodegradation and metabolism

## Reactions
- Homogentisate => 4-Maleylacetoacetate. Homogentisate + Oxygen <=> 4-Maleylacetoacetate (R02519, EC 1.13.11.5). Catalysed by homogentisate 1,2-dioxygenase: IRT44_00300.
